Adenosylcobalamin biosynthesis in Teichococcus aestuarii

Class: Cofactor biosynthesis. Proteins placed by automatic annotation (unreviewed entries).

Sub-pathway: cob(II)yrinate a,c-diamide from sirohydrochlorin (anaerobic route)
Step 6 of 10: cobalt-precorrin-5B (C(1))-methyltransferase (EC 2.1.1.195). Genes: cbiD (CR165_03455, A0A2U1V7S1)
  Co-precorrin-5B + S-adenosyl-L-methionine = Co-precorrin-6A + S-adenosyl-L-homocysteine [RHEA:26285]
Step 10 of 10: cobyrinate a,c-diamide synthase (glutamine-hydrolyzing) (EC 6.3.5.11). Genes: cbiA (CR165_03470, A0A2U1V7T0)
  cob(II)yrinate + 2 L-glutamine + 2 ATP + 2 H2O = cob(II)yrinate a,c diamide + 2 L-glutamate + 2 ADP + 2 phosphate + 2 H(+) [RHEA:26289]

Sub-pathway: adenosylcobalamin from cob(II)yrinate a,c-diamide
Step 2 of 7: corrinoid adenosyltransferase (EC 2.5.1.17). Genes: cobO (CR165_03370, A0A2U1V7Q8), CR165_05235 (A0A2U1V8P0)
  2 cob(II)alamin + reduced [electron-transfer flavoprotein] + 2 ATP = 2 adenosylcob(III)alamin + 2 triphosphate + oxidized [electron-transfer flavoprotein] + 3 H(+) [RHEA:28671]
  2 cob(II)yrinate a,c diamide + reduced [electron-transfer flavoprotein] + 2 ATP = 2 adenosylcob(III)yrinate a,c-diamide + 2 triphosphate + oxidized [electron-transfer flavoprotein] + 3 H(+) [RHEA:11528]
Step 5 of 7: adenosylcobinamide-phosphate guanylyltransferase (EC 2.7.7.62); adenosylcobinamide kinase (EC 2.7.1.156). Genes: CR165_03375 (A0A2U1V7Q6)
  adenosylcob(III)inamide phosphate + GTP + H(+) = adenosylcob(III)inamide-GDP + diphosphate [RHEA:22712]
  adenosylcob(III)inamide + ATP = adenosylcob(III)inamide phosphate + ADP + H(+) [RHEA:15769]
  adenosylcob(III)inamide + GTP = adenosylcob(III)inamide phosphate + GDP + H(+) [RHEA:15765]
Step 7 of 7: adenosylcobinamide-GDP ribazoletransferase (EC 2.7.8.26). Genes: cobS (CR165_03460, A0A2U1V7R7)
  alpha-ribazole + adenosylcob(III)inamide-GDP = adenosylcob(III)alamin + GMP + H(+) [RHEA:16049]
  alpha-ribazole 5'-phosphate + adenosylcob(III)inamide-GDP = adenosylcob(III)alamin 5'-phosphate + GMP + H(+) [RHEA:23560]

Not placed at a step:
Member: threonine-phosphate decarboxylase (EC 4.1.1.81). Genes: CR165_03340 (A0A2U1V7N0)
  O-phospho-L-threonine + H(+) = (R)-1-aminopropan-2-yl phosphate + CO2 [RHEA:11492]
Other members. Genes: cobD (CR165_03345, A0A2U1V7N8), cobJ (CR165_03435, A0A2U1V7P4), CR165_03445 (A0A2U1V7P9), CR165_03440 (A0A2U1V7Q3), cobM (CR165_03450, A0A2U1V7Q9), CR165_03425 (A0A2U1V7R8), CR165_03430 (A0A2U1V7S6), cobQ (CR165_03365, A0A2U1V8Q4)
